UMP biosynthesis via salvage pathway in Soboliphyme baturini

Class: Pyrimidine metabolism. Proteins placed by automatic annotation (unreviewed entries).

Sub-pathway: UMP from uridine
Step 1 of 1: uridine/cytidine kinase (EC 2.7.1.48). Genes: SBAD_LOCUS6679 (A0A183IST2)
  cytidine + ATP = CMP + ADP + H(+) [RHEA:24674]
  uridine + ATP = UMP + ADP + H(+) [RHEA:16825]
